One subsystem of EMBL GEMs Acinetobacter boissieri ANC 4422, a genome-scale metabolic model of Acinetobacter boissieri ANC 4422: 15 reactions and 12 genes.
The model file names no subsystems; reactions are grouped by the subsystem or pathway that their identifiers have in BiGG, VMH, KEGG or MetaCyc, so a group may be only a fragment of its pathway.

1. Acetolactate synthase, EC 2.2.1.6
   H+ + 2 Pyruvate => (S)-2-Acetolactate + CO2  (cytosol)
   Genes: WP_092746336.1 and WP_092746681.1

2. Ketol-acid reductoisomerase (2,3-dihydroxy-3-methylbutanoate), EC 1.1.1.86
   (R)-2,3-Dihydroxy-3-methylbutanoate + NADP+ <=> (S)-2-Acetolactate + H+ + NADPH  (cytosol)
   Genes: WP_092746335.1

3. Dihydroxy-acid dehydratase (2,3-dihydroxy-3-methylbutanoate), EC 4.2.1.9
   (R)-2,3-Dihydroxy-3-methylbutanoate => 3-Methyl-2-oxobutanoate + H2O  (cytosol)
   Genes: WP_092746673.1

4. 2-isopropylmalate synthase, EC 2.3.3.13
   3-Methyl-2-oxobutanoate + Acetyl-CoA + H2O => 3-Carboxy-3-hydroxy-4-methylpentanoate + CoA + H+  (cytosol)
   Genes: WP_092749426.1

5. 2-isopropylmalate hydratase, EC 4.2.1.33
   2-Isopropylmaleate + H2O <=> 3-Carboxy-3-hydroxy-4-methylpentanoate  (cytosol)
   Genes: WP_092748548.1 and WP_092748550.1

6. Valine transaminase, EC 2.6.1.6
   2-Oxoglutarate + L-Valine <=> 3-Methyl-2-oxobutanoate + L-Glutamate  (cytosol)
   Genes: WP_092746313.1

7. Isoleucine transaminase, EC 2.6.1.42
   2-Oxoglutarate + L-Isoleucine <=> (S)-3-Methyl-2-oxopentanoate + L-Glutamate  (cytosol)
   Genes: WP_092746313.1

8. Leucine transaminase (irreversible), EC 2.6.1.67
   4-Methyl-2-oxopentanoate + L-Glutamate => 2-Oxoglutarate + L-Leucine  (cytosol)
   Genes: WP_092746313.1 or WP_092748040.1

9. 3-isopropylmalate dehydrogenase, EC 1.1.1.85
   3-Carboxy-2-hydroxy-4-methylpentanoate + NAD+ => 3-Carboxy-4-methyl-2-oxopentanoate + H+ + NADH  (cytosol)
   Genes: WP_092748544.1

10. 2-Oxo-4-methyl-3-carboxypentanoate decarboxylation, EC 1.1.1.85
   3-Carboxy-4-methyl-2-oxopentanoate + H+ => 4-Methyl-2-oxopentanoate + CO2  (cytosol)
   Genes: none (spontaneous)

11. 3-isopropylmalate dehydratase, EC 4.2.1.33
   3-Carboxy-2-hydroxy-4-methylpentanoate <=> 2-Isopropylmaleate + H2O  (cytosol)
   Genes: WP_092748548.1 and WP_092748550.1

12. L-threonine deaminase, EC 4.3.1.19
   L-Threonine => 2-Oxobutanoate + Ammonium  (cytosol)
   Genes: WP_092747177.1 or WP_092749237.1

13. 2-aceto-2-hydroxybutanoate synthase, EC 2.2.1.6
   2-Oxobutanoate + H+ + Pyruvate => (S)-2-Aceto-2-hydroxybutanoate + CO2  (cytosol)
   Genes: WP_092746336.1 and WP_092746681.1

14. Ketol-acid reductoisomerase (2-Acetolactate), EC 1.1.1.86
   (S)-2-Aceto-2-hydroxybutanoate + H+ + NADPH <=> (R)-2,3-Dihydroxy-3-methylpentanoate + NADP+  (cytosol)
   Genes: WP_092746335.1

15. Dihydroxy-acid dehydratase (2,3-dihydroxy-3-methylpentanoate), EC 4.2.1.9
   (R)-2,3-Dihydroxy-3-methylpentanoate => (S)-3-Methyl-2-oxopentanoate + H2O  (cytosol)
   Genes: WP_092746673.1

Genes: WP_092746336.1, WP_092746681.1, WP_092746673.1, WP_092746313.1, WP_092748544.1, WP_092748548.1, WP_092748550.1, WP_092749426.1, WP_092746335.1, WP_092748040.1, WP_092747177.1, WP_092749237.1

Subsystem: Valine, leucine, and isoleucine metabolism